Organism: Oryza brachyantha. Proteins placed by automatic annotation (unreviewed entries).

Sub-pathway: 5-aminolevulinate from L-glutamyl-tRNA(Glu)
Step 1 of 2: glutamyl-tRNA reductase (EC 1.2.1.70). Genes: OB10G22030 (J3N3V5)
  (S)-4-amino-5-oxopentanoate + tRNA(Glu) + NADP(+) = L-glutamyl-tRNA(Glu) + NADPH + H(+) [RHEA:12344]
Step 2 of 2: glutamate-1-semialdehyde 2,1-aminomutase (EC 5.4.3.8). Genes: OB08G28360 (J3MUQ5)
  (S)-4-amino-5-oxopentanoate = 5-aminolevulinate [RHEA:14265]

Sub-pathway: coproporphyrinogen-III from 5-aminolevulinate
Step 1 of 4: porphobilinogen synthase (EC 4.2.1.24). Genes: LOC102711811 (J3MHE9)
  2 5-aminolevulinate = porphobilinogen + 2 H2O + H(+) [RHEA:24064]
Step 3 of 4: uroporphyrinogen-III synthase (EC 4.2.1.75). Genes: OB03G16390 (J3LKR3)
  hydroxymethylbilane = uroporphyrinogen III + H2O [RHEA:18965]
Step 4 of 4: uroporphyrinogen decarboxylase (EC 4.1.1.37). Genes: LOC102713954 (J3L204)
  uroporphyrinogen III + 4 H(+) = coproporphyrinogen III + 4 CO2 [RHEA:19865]

Sub-pathway: protoporphyrinogen-IX from coproporphyrinogen-III (O2 route)
Step 1 of 1: coproporphyrinogen oxidase (EC 1.3.3.3). Genes: OB04G31800 (J3M1A5)
  coproporphyrinogen III + O2 + 2 H(+) = protoporphyrinogen IX + 2 CO2 + 2 H2O [RHEA:18257]

Sub-pathway: protoporphyrin-IX from protoporphyrinogen-IX
Step 1 of 1: protoporphyrinogen oxidase (EC 1.3.3.4). Genes: OB01G21810 (J3KYX5), OB04G24190 (J3LZ44)
  protoporphyrinogen IX + 3 O2 = protoporphyrin IX + 3 H2O2 [RHEA:25576]

Not placed at a step:
Other members. Genes: OB02G14490 (J3L9Y2)

Pathway: protoporphyrin-IX biosynthesis (porphyrin-containing compound metabolism) in Oryza brachyantha.
